Malonyl-CoA biosynthesis in Labilibaculum filiforme

Class: Lipid metabolism. Proteins placed by automatic annotation (unreviewed entries).

Other members. Genes: BZG02_10655 (A0A2N3HYR4)
